Solute transport > channels > anion channel (QUAC/ALMT)
Acer truncatum, MapMan bin assignment (PLAZA 5.0)

Identifier: 24.3.11
Parent bin: Solute transport > channels

Genes assigned to this bin (13):
- Atru.chr11.1299
- Atru.chr12.999
- Atru.chr3.3118
- Atru.chr3.3121
- Atru.chr3.3123
- Atru.chr5.1420
- Atru.chr5.2803
- Atru.chr5.2804
- Atru.chr5.711
- Atru.chr6.1751
- Atru.chr8.1357
- Atru.chr9.1911
- Atru.chr9.811
